Purine nucleoside salvage in Lacrimispora celerecrescens

Class: Purine metabolism. Proteins placed by automatic annotation (unreviewed entries).

Member: purine-nucleoside phosphorylase (EC 2.4.2.1). Genes: IO98_05175 (A0A084JQB2)
  a purine 2'-deoxy-D-ribonucleoside + phosphate = a purine nucleobase + 2-deoxy-alpha-D-ribose 1-phosphate [RHEA:36431]
